Organism: Martelella mediterranea DSM 17316. Proteins placed by automatic annotation (unreviewed entries).

Sub-pathway: XMP from xanthine
Step 1 of 1: xanthine phosphoribosyltransferase (EC 2.4.2.22); hypoxanthine phosphoribosyltransferase (EC 2.4.2.8). Genes: gpt (Mame_03941, A0A1U9Z6N9)
  XMP + diphosphate = xanthine + 5-phospho-alpha-D-ribose 1-diphosphate [RHEA:10800]
  IMP + diphosphate = hypoxanthine + 5-phospho-alpha-D-ribose 1-diphosphate [RHEA:17973]
  GMP + diphosphate = guanine + 5-phospho-alpha-D-ribose 1-diphosphate [RHEA:25424]

Pathway: XMP biosynthesis via salvage pathway (purine metabolism) in Martelella mediterranea DSM 17316.
